Lyases: carbon-carbon lyases (EC 4.1) in the metabolic network seed_Opt208964_1 of Pseudomonas aeruginosa (strain ATCC 15692 / DSM 22644 / CIP 104116 / JCM 14847 / LMG 12228 / 1C / PRS 101 / PAO1)

- glyoxylate carboxy-lyase (dimerizing; tartronate-semialdehyde-forming) (rxn00010): H(+) + 2 glyoxylate => CO2 + 2-hydroxy-3-oxopropanoate [cytoplasm]. Genes: peg.1503. EC 4.1.1.47
- L-ornithine carboxy-lyase (putrescine-forming) (rxn00470): H(+) + L-ornithine => putrescine + CO2 [cytoplasm]. Genes: peg.4519. EC 4.1.1.17
- phosphate:oxaloacetate carboxy-lyase (adding phosphate;phosphoenolpyruvate-forming) (rxn00251): CO2 + phosphoenolpyruvate + H2O <=> H(+) + oxaloacetate + phosphate [cytoplasm]. Genes: peg.3687. EC 4.1.1.31
- N-[(R)-4'-Phosphopantothenoyl]-L-cysteine carboxy-lyase (rxn02341): H(+) + N-[(R)-4-phosphopantothenoyl]-L-cysteine => CO2 + (R)-4'-phosphopantetheine [cytoplasm]. Genes: peg.5317. EC 4.1.1.36
- ATP:oxaloacetate carboxy-lyase (transphosphorylating;phosphoenolpyruvate-forming) (rxn00247): ATP + oxaloacetate => ADP + CO2 + phosphoenolpyruvate [cytoplasm]. Genes: peg.5189. EC 4.1.1.49
- L-threonine acetaldehyde-lyase (glycine-forming) (rxn00541): L-threonine <=> glycine + acetaldehyde [cytoplasm]. Genes: peg.903 or peg.5410. EC 4.1.2.48, 2.1.2.1
- Uroporphyrinogen-III carboxy-lyase (rxn02288): 4 CO2 + coproporphyrinogen III <=> 4 H(+) + uroporphyrinogen III [cytoplasm]. Genes: peg.5031. EC 4.1.1.37
- D-fructose-6-phosphate D-erythrose-4-phosphate-lyase (adding phosphate; acetyl-phosphate-forming) (rxn00548): beta-D-fructose 6-phosphate + phosphate <=> D-erythrose 4-phosphate + acetyl phosphate + H2O [cytoplasm]. Genes: peg.3613. EC 4.1.2.22
- 1-(5-phospho-D-ribosyl)-5-amino-4-imidazolecarboxylate carboxy-lyase (rxn02938): H(+) + 5-amino-1-(5-phospho-D-ribosyl)imidazole-4-carboxylate => 5-amino-1-(5-phospho-beta-D-ribosyl)imidazole + CO2 [cytoplasm]. Genes: peg.5422 and peg.5423. EC 4.1.1.21, 5.4.99.18
- malonate carboxy-lyase (biotin-independent/biotin-dependent) (rxn12206): H(+) + malonate => CO2 + acetate [cytoplasm]. Genes: peg.209 and peg.210 and peg.211 and peg.212 and peg.213 and peg.214 and peg.215. EC 4.1.1.88
- Phosphatidylserine decarboxylase (n-C12:0) (rxn09197): CO2 + phosphatidylethanolamine didodecanoyl <=> phosphatidylserine didodecanoyl [cytoplasm]. Genes: peg.4954. EC 4.1.1.65
- Phosphatidylserine decarboxylase (n-C14:0) (rxn09198): CO2 + phosphatidylethanolamine ditetradecanoyl <=> phosphatidylserine ditetradecanoyl [cytoplasm]. Genes: peg.4954. EC 4.1.1.65
- Phosphatidylserine decarboxylase (n-C14:1) (rxn09199): CO2 + phosphatidylethanolamine ditetradec-7-enoyl <=> phosphatidylserine ditetradec-7-enoyl [cytoplasm]. Genes: peg.4954. EC 4.1.1.65
- Phosphatidylserine decarboxylase (n-C16:1) (rxn09201): CO2 + phosphatidylethanolamine dihexadec-9enoyl <=> phosphatidylserine dihexadec-9-enoyl [cytoplasm]. Genes: peg.4954. EC 4.1.1.65
- Phosphatidylserine decarboxylase (n-C18:1) (rxn09203): CO2 + phosphatidylethanolamine dioctadec-11-enoyl <=> phosphatidylserine dioctadec-11-enoyl [cytoplasm]. Genes: peg.4954. EC 4.1.1.65
- isoheptadecanoyl-phosphatidylserine decarboxylase (rxn10232): Diisoheptadecanoylphosphatidylserine <=> CO2 + Diisoheptadecanoylphosphatidylethanolamine [cytoplasm]. Genes: peg.4954. EC 4.1.1.65
- anteisoheptadecanoyl-phosphatidylserine decarboxylase (rxn10233): Dianteisoheptadecanoylphosphatidylserine <=> CO2 + Dianteisoheptadecanoylphosphatidylethanolamine [cytoplasm]. Genes: peg.4954. EC 4.1.1.65
- isotetradecanoyl-phosphatidylserine decarboxylase (rxn10234): Diisotetradecanoylphosphatidylserine <=> CO2 + Diisotetradecanoylphosphatidylethanolamine [cytoplasm]. Genes: peg.4954. EC 4.1.1.65
- isopentadecanoyl-phosphatidylserine decarboxylase (rxn10235): Diisopentadecanoylphosphatidylserine <=> CO2 + Diisopentadecanoylphosphatidylethanolamine [cytoplasm]. Genes: peg.4954. EC 4.1.1.65
- anteisopentadecanoyl-phosphatidylserine decarboxylase (rxn10236): Dianteisopentadecanoylphosphatidylserine <=> CO2 + Dianteisopentadecanoylphosphatidylethanolamine [cytoplasm]. Genes: peg.4954. EC 4.1.1.65
- isohexadecanoyl-phosphatidylserine decarboxylase (rxn10237): Diisohexadecanoylphosphatidylserine <=> CO2 + Diisohexadecanoylphosphatidylethanolamine [cytoplasm]. Genes: peg.4954. EC 4.1.1.65
- (S)-3-hydroxy-3-methylglutaryl-CoA acetoacetate-lyase (acetyl-CoA-forming) (rxn00991): (3S)-3-hydroxy-3-methylglutaryl-CoA <=> acetyl-CoA + acetoacetate [cytoplasm]. Genes: peg.2011. EC 4.1.3.4
- 1-(2-Carboxyphenylamino)-1-deoxy-D-ribulose-5-phosphate carboxy-lyase(cyclizing) (rxn02507): 1-(2-carboxyphenylamino)-1-deoxy-D-ribulose 5-phosphate + H(+) => CO2 + (1S,2R)-1-C-(indol-3-yl)glycerol 3-phosphate + H2O [cytoplasm]. Genes: peg.652. EC 4.1.1.48
- (2S,3R)-3-hydroxybutane-1,2,3-tricarboxylate pyruvate-lyase (succinate-forming) (rxn00289): (2S,3R)-3-hydroxybutane-1,2,3-tricarboxylate <=> pyruvate + succinate [cytoplasm]. Genes: peg.797. EC 4.1.3.30, 4.1.3.1
- Phosphatidylserine decarboxylase (n-C16:0) (rxn09200): CO2 + 1,2-dihexadecanoyl-sn-glycero-3-phosphoethanolamine <=> phosphatidylserine dihexadecanoyl [cytoplasm]. Genes: peg.4954. EC 4.1.1.65
- Phosphatidylserine decarboxylase (n-C18:0) (rxn09202): CO2 + phosphatidylethanolamine dioctadecanoyl <=> phosphatidylserine dioctadecanoyl [cytoplasm]. Genes: peg.4954. EC 4.1.1.65
- Uroporphyrinogen I carboxy-lyase (rxn03384): coproporphyrinogen I + 4 CO2 <=> 4 H(+) + uroporphyrinogen I [cytoplasm]. Genes: peg.5031. EC 4.1.1.37
- Sedoheptulose 1,7-bisphosphate D-glyceraldehyde-3-phosphate-lyase (rxn01334): D-erythrose 4-phosphate + dihydroxyacetone phosphate <=> D-sedoheptulose 1,7-bisphosphate [cytoplasm]. Genes: peg.556. EC 4.1.2.13
- 4-Carboxymuconolactone carboxy-lyase (rxn02483): H(+) + (R)-2-(carboxymethyl)-5-oxo-2,5-dihydro-2-furoate => CO2 + (4,5-dihydro-5-oxofuran-2-yl)-acetate [cytoplasm]. Genes: peg.233 or peg.4486. EC 4.1.1.44
- chorismate pyruvate-lyase (amino-accepting; anthranilate-forming) (rxn00726): chorismate + NH4(+) => anthranilate + H(+) + pyruvate + H2O [cytoplasm]. Genes: (peg.1002 and peg.1003) or peg.610 or peg.650. EC 4.1.3.27
- orotidine-5'-phosphate carboxy-lyase (UMP-forming) (rxn00710): orotidine 5'-phosphate + H(+) => UMP + CO2 [cytoplasm]. Genes: peg.2876. EC 4.1.1.23
- isocitrate glyoxylate-lyase (succinate-forming) (rxn00336): isocitrate(3-) <=> succinate + glyoxylate [cytoplasm]. Genes: peg.2634. EC 4.1.3.1
- 3-octaprenyl-4-hydroxybenzoate carboxy-lyase (rxn03393): 4-hydroxy-3-(all-trans-octaprenyl)benzoate + H(+) => 2-all-trans-octaprenylphenol + CO2 [cytoplasm]. Genes: peg.4018. EC 4.1.1.98
- L-threonine-O-3-phosphate carboxy-lyase (rxn04385): O-phospho-L-threonine + H(+) => (R)-1-aminopropan-2-yl phosphate + CO2 [cytoplasm]. Genes: peg.1277. EC 4.1.1.81
- D-Xylulose 5-phosphate D-glyceraldehyde-3-phosphate-lyase (adding phosphate; acetyl-phosphate-forming) (rxn01187): D-xylulose 5-phosphate + phosphate => D-glyceraldehyde 3-phosphate + acetyl phosphate + H2O [cytoplasm]. Genes: peg.3613. EC 4.1.2.22, 4.1.2.9
- D-fructose-1,6-bisphosphate D-glyceraldehyde-3-phosphate-lyase (glycerone-phosphate-forming) (rxn00786): beta-D-fructose 1,6-bisphosphate <=> D-glyceraldehyde 3-phosphate + dihydroxyacetone phosphate [cytoplasm]. Genes: peg.556. EC 4.1.2.13
- 4-hydroxy-2-oxoglutarate glyoxylate-lyase (pyruvate-forming) (rxn00328): 4-hydroxy-2-oxoglutarate <=> pyruvate + glyoxylate [cytoplasm]. Genes: peg.3131 or peg.3181. EC 4.1.3.16, 4.1.3.17, 4.1.3.42
- R01647 (rxn01203): (4S)-4-hydroxy-2-oxoheptanedioate => succinate semialdehyde + pyruvate [cytoplasm]. Genes: peg.4127. EC 4.1.2.52
- 2-amino-4-hydroxy-6-(D-erythro-1,2,3-trihydroxypropyl)-7,8-dihydropteridine glycolaldehyde-lyase (rxn02504): Dihydroneopterin <=> 6-hydroxymethyl-7,8-dihydropterin + glycolaldehyde [cytoplasm]. Genes: peg.583. EC 4.1.2.25
- (1S,2R)-1-C-(indol-3-yl)glycerol 3-phosphate D-glyceraldehyde-3-phosphate-lyase (rxn01682): D-glyceraldehyde 3-phosphate + indole <=> (1S,2R)-1-C-(indol-3-yl)glycerol 3-phosphate [cytoplasm]. Genes: peg.35 and peg.36. EC 4.1.2.8, 4.2.1.20
- 2-dehydro-3-deoxy-D-gluconate-6-phosphate D-glyceraldehyde-3-phosphate-lyase (rxn03884): D-glyceraldehyde 3-phosphate + pyruvate <=> 2-dehydro-3-deoxy-6-phospho-D-gluconate [cytoplasm]. Genes: peg.3131 or peg.3181. EC 4.1.2.14, 4.1.2.55
- L-lysine carboxy-lyase (cadaverine-forming) (rxn00322): L-lysine + H(+) => CO2 + cadaverine [cytoplasm]. Genes: peg.1819 or (peg.1347 and peg.4519). EC 4.1.1.18
- S-adenosyl-L-methionine carboxy-lyase [(5-deoxy-5-adenosyl)(3-aminopropyl)methylsulfonium-forming] (rxn00127): S-adenosyl-L-methionine + H(+) => S-adenosyl 3-(methylsulfanyl)propylamine + CO2 [cytoplasm]. Genes: peg.4771. EC 4.1.1.50
- meso-2,6-diaminoheptanedioate carboxy-lyase (L-lysine-forming) (rxn00313): H(+) + meso-2,6-diaminopimelate => L-lysine + CO2 [cytoplasm]. Genes: peg.5274. EC 4.1.1.20
- D-ribulose 5-phosphate formate-lyase (L-3,4-dihydroxybutan-2-one 4-phosphate-forming) (rxn05040): D-ribulose 5-phosphate => 1-deoxy-L-glycero-tetrulose 4-phosphate + H(+) + formate [cytoplasm]. Genes: peg.4046. EC 4.1.99.12
- D-Fructose 1-phosphate D-glyceraldehyde-3-phosphate-lyase (rxn01870): beta-D-fructose 1-phosphate <=> D-glyceraldehyde + dihydroxyacetone phosphate [cytoplasm]. Genes: peg.556. EC 4.1.2.13
- L-aspartate 1-carboxy-lyase (beta-alanine-forming) (rxn00346): L-aspartate + H(+) => CO2 + beta-alanine [cytoplasm]. Genes: peg.4729. EC 4.1.1.11
- 2-oxo-4-hydroxy-4-carboxy-5-ureidoimidazoline decarboxylase (rxn04456): (S)-2-oxo-4-hydroxy-4-carboxy-5-ureidoimidazoline + H(+) => CO2 + allantoin [cytoplasm]. EC 4.1.1.-
- 4-amino-4-deoxychorismate pyruvate-lyase (rxn03841): 4-amino-4-deoxychorismate => H(+) + pyruvate + 4-aminobenzoate [cytoplasm]. Genes: peg.2964. EC 4.1.3.38
- Chorismate pyruvate-lyase (amino-accepting) (rxn00727): chorismate + L-glutamine => anthranilate + H(+) + pyruvate + L-glutamate [cytoplasm]. Genes: (peg.1002 and peg.1003) or peg.610 or peg.650. EC 4.1.3.27
- L-arginine carboxy-lyase (agmatine-forming) (rxn00405): H(+) + L-arginine => CO2 + agmatine [cytoplasm]. Genes: peg.1347 or peg.4519 or peg.4836. EC 4.1.1.19
- chorismate pyruvate-lyase (4-hydroxybenzoate-forming) (rxn00966): chorismate => 4-hydroxybenzoate + pyruvate [cytoplasm]. Genes: peg.5354. EC 4.1.3.40
- citrate oxaloacetate-lyase (forming acetate from the pro-S carboxymethyl group of citrate) (rxn00265): citrate <=> acetate + oxaloacetate [cytoplasm]. Genes: peg.884. EC 4.1.3.6
